EMBL GEMs Nakamurella panacisegetis P4 7 KCTC 19426 CECT 7604: Energy Metabolism
Organism: Nakamurella panacisegetis P4 7 KCTC 19426 CECT 7604
4 reactions and 4 genes.
The model file names no subsystems; reactions are grouped by the subsystem or pathway that their identifiers have in BiGG, VMH, KEGG or MetaCyc, so a group may be only a fragment of its pathway.

1. Menaquinone:FAD oxidoreductase (FADMQOR)
   FADH2 + Menaquinone 8 -> FAD + Menaquinol 8  (cytosol)
   Genes: WP_090474249.1 and WP_090474250.1 and WP_090475842.1

2. NADH dehydrogenase (NADHDH)
   3 H+ [cytosol] + NADH [cytosol] + Ubiquinone [cytosol] -> NAD+ [cytosol] + 2 H+ [extracellular space] + Ubiquinol [cytosol]
   Genes: WP_090474902.1

3. Ferredoxin NADPH linked hydrogenase (HYDFDN2r)
   2 H2 + NADP+ + Ferredoxin (oxidized form 4:2) <-> 3 H+ + NADPH + Ferredoxin (reduced form 4:2)  (cytosol)

4. NAD:FAD oxidoreductase (NADFADOR)
   FADH2 + 2 NAD+ + Ferredoxin (reduced form 4:2) <-> FAD + 2 NADH + Ferredoxin (oxidized form 4:2)  (cytosol)
   Genes: WP_090474249.1 and WP_090474250.1